Butanoate metabolism - Nestor notabilis (Kea)
KEGG pathway nnt00650
Organism: Nestor notabilis (Kea) (Eukaryotes > Animals > Birds > Psittaciformes)
The steps and any description are KEGG's general ones. This genome's genes are matched to them by orthology.
Class: Metabolism > Carbohydrate metabolism

GABA (gamma-Aminobutyrate) shunt (module M00027, complete in this genome)
1. L-Glutamate => 4-Aminobutanoate. L-Glutamate <=> 4-Aminobutanoate + CO2 (R00261, EC 4.1.1.15). Catalysed by glutamate decarboxylase: GAD2 (104400133), GAD1 (104409337).
2. 4-Aminobutanoate <=> Succinate semialdehyde. 4-Aminobutanoate + 2-Oxoglutarate <=> Succinate semialdehyde + L-Glutamate (R01648, EC 2.6.1.19). Catalysed by 4-aminobutyrate aminotransferase / (S)-3-amino-2-methylpropionate transaminase: ABAT (104410306).
3. Succinate semialdehyde => Succinate. Succinate semialdehyde + NAD+ + H2O <=> Succinate + NADH + H+ (R00713, EC 1.2.1.24). Catalysed by succinate-semialdehyde dehydrogenase: ALDH5A1 (104402068).

Ketone body biosynthesis, acetyl-CoA => acetoacetate/3-hydroxybutyrate/acetone (module M00088, partly present)
1. Acetyl-CoA <=> Acetoacetyl-CoA. 2 Acetyl-CoA <=> CoA + Acetoacetyl-CoA (R00238, EC 2.3.1.9). Catalysed by acetyl-CoA C-acetyltransferase: ACAT2 (104399748), ACAT1 (104405501).
2. Acetoacetyl-CoA + Acetyl-CoA => (S)-3-Hydroxy-3-methylglutaryl-CoA. (S)-3-Hydroxy-3-methylglutaryl-CoA + CoA <=> Acetyl-CoA + H2O + Acetoacetyl-CoA (R01978, EC 2.3.3.10). Catalysed by hydroxymethylglutaryl-CoA synthase: HMGCS1 (104407351), HMGCS2 (104413131).
3. (S)-3-Hydroxy-3-methylglutaryl-CoA => Acetoacetate + Acetyl-CoA. (S)-3-Hydroxy-3-methylglutaryl-CoA <=> Acetyl-CoA + Acetoacetate (R01360, EC 4.1.3.4). Catalysed by hydroxymethylglutaryl-CoA lyase: HMGCLL1 (104411779), 104413794.
4. Acetoacetate <=> (R)-3-Hydroxybutanoate. (R)-3-Hydroxybutanoate + NAD+ <=> Acetoacetate + NADH + H+ (R01361, EC 1.1.1.30). Catalysed by 3-hydroxybutyrate dehydrogenase: 104400378.
5. From the product of step 3: Acetoacetate => Acetone. Reaction R01366. No gene is listed for this step.

Further reactions
Acetoacetate <=> Acetoacetyl-CoA. Succinyl-CoA + Acetoacetate <=> Succinate + Acetoacetyl-CoA (R00410, EC 2.8.3.5). Catalysed by 3-oxoacid CoA-transferase: OXCT1 (104403732).
Acetoacetate => Acetoacetyl-CoA. ATP + Acetoacetate + CoA <=> AMP + Diphosphate + Acetoacetyl-CoA (R01357, EC 6.2.1.16). Catalysed by acetoacetyl-CoA synthetase: AACS (104399625).
Butanoyl-CoA => Crotonoyl-CoA. Butanoyl-CoA + FAD <=> FADH2 + Crotonoyl-CoA (R01175, EC 1.3.8.1). Catalysed by butyryl-CoA dehydrogenase: ACADS (104406892).
Butanoic acid => Butanoyl-CoA. ATP + Butanoic acid + CoA <=> AMP + Diphosphate + Butanoyl-CoA (R01176, EC 6.2.1.2). Catalysed by medium-chain acyl-CoA synthetase: 104407866, 104407867.
Crotonoyl-CoA <=> (S)-3-Hydroxybutanoyl-CoA. (S)-3-Hydroxybutanoyl-CoA <=> Crotonoyl-CoA + H2O (R03026, EC 4.2.1.17). Catalysed by enoyl-CoA hydratase: ECHS1 (104413222); enoyl-CoA hydratase / 3-hydroxyacyl-CoA dehydrogenase / 3,2-trans-enoyl-CoA isomerase: EHHADH (104409816); enoyl-CoA hydratase / long-chain 3-hydroxyacyl-CoA dehydrogenase: HADHA (104406262).
(S)-3-Hydroxybutanoyl-CoA <=> Acetoacetyl-CoA. (S)-3-Hydroxybutanoyl-CoA + NAD+ <=> Acetoacetyl-CoA + NADH + H+ (R01975, EC 1.1.1.35). Catalysed by 3-hydroxyacyl-CoA dehydrogenase: HADH (104399571); enoyl-CoA hydratase / 3-hydroxyacyl-CoA dehydrogenase / 3,2-trans-enoyl-CoA isomerase: EHHADH.
2-Oxoglutarate => 2-Hydroxyglutarate. 2-Hydroxyglutarate + FAD <=> 2-Oxoglutarate + FADH2 (R03534, EC 1.1.99.2). Catalysed by 2-hydroxyglutarate dehydrogenase: L2HGDH (104399180).

Modules complete in this genome
GABA (gamma-Aminobutyrate) shunt (M00027)
